Organism: Rattus norvegicus

Ligands in cell-cell communication lists:
Il19: listed by ConnectomeDB2025; inferred from the human pair; PMID 11564763, 12351624
Il20: listed by ConnectomeDB2025; inferred from the human pair; PMID 11163236, 11564763, 12351624
Il24 (Interleukin-24): listed by ConnectomeDB2025; inferred from the human pair; PMID 11564763, 11706020, 12351624, 20061404

Receptor: Il20ra